# Fructose and mannose metabolism - Streptomyces secundicynarae
KEGG pathway ssec00051
Organism: Streptomyces secundicynarae (Prokaryotes > Bacteria > Actinomycetota > Streptomyces)
Projected from a reference pathway through KEGG orthologs, so not all of it need apply to this organism.
Only part of this genome's gene assignments is listed here.
Class: Metabolism > Carbohydrate metabolism

## Reactions
- D-Mannose 1-phosphate => GDP-mannose. GTP + D-Mannose 1-phosphate <=> Diphosphate + GDP-mannose (R00885, EC 2.7.7.13). Catalysed by mannose-1-phosphate guanylyltransferase: ABZO29_26445.
- GDP-mannose => GDP-4-dehydro-6-deoxy-D-mannose. GDP-mannose <=> GDP-4-dehydro-6-deoxy-D-mannose + H2O (R00888, EC 4.2.1.47). Catalysed by GDPmannose 4,6-dehydratase: gmd (ABZO29_28250).
- D-Fructose 6-phosphate => D-Fructose 1,6-bisphosphate. ATP + D-Fructose 6-phosphate <=> ADP + D-Fructose 1,6-bisphosphate (R00756, EC 2.7.1.11). Catalysed by ATP-dependent phosphofructokinase / diphosphate-dependent phosphofructokinase: ABZO29_15210, ABZO29_38780.
- D-Fructose 1,6-bisphosphate => D-Fructose 6-phosphate. D-Fructose 1,6-bisphosphate + H2O <=> D-Fructose 6-phosphate + Orthophosphate (R00762, EC 3.1.3.11). Catalysed by fructose-1,6-bisphosphatase II: glpX (ABZO29_17025).
- D-Fructose 6-phosphate <=> D-Fructose 1,6-bisphosphate. Diphosphate + D-Fructose 6-phosphate <=> Orthophosphate + D-Fructose 1,6-bisphosphate (R00764, EC 2.7.1.90). Catalysed by ATP-dependent phosphofructokinase / diphosphate-dependent phosphofructokinase: ABZO29_15210, ABZO29_38780.
- D-Glyceraldehyde 3-phosphate <=> Glycerone phosphate (R01015, EC 5.3.1.1). Catalysed by triosephosphate isomerase (TIM): tpiA (ABZO29_33845).
- D-Fructose 1-phosphate => D-Fructose 1,6-bisphosphate. ATP + D-Fructose 1-phosphate <=> ADP + D-Fructose 1,6-bisphosphate (R13203, EC 2.7.1.56). Catalysed by 1-phosphofructokinase: pfkB (ABZO29_25510).
- L-Rhamnose <=> L-Rhamnulose (R02437, EC 5.3.1.14). Catalysed by L-rhamnose isomerase / sugar isomerase: rhaI (ABZO29_06475).
- alpha-D-Glucose <=> D-Fructose (R00878, EC 5.3.1.5). Catalysed by xylose isomerase: xylA (ABZO29_39045).
- D-Allose 6-phosphate <=> D-Allulose 6-phosphate (R09030, EC 5.3.1.6). Catalysed by ribose 5-phosphate isomerase B: ABZO29_40820.

## Modules complete in this genome
- GDP-Man biosynthesis, Fru-6P => GDP-Man (M01000)
